One subsystem of phaeogem Halopteris paniculata, a genome-scale metabolic model of Halopteris paniculata: 4 reactions and 21 genes.

1. 2-Phospho-D-glycerate hydro-lyase
   2-phospho-D-glycerate <-> phosphoenolpyruvate + H2O  (cytosol)
   Genes: (H_paniculata_contig1253_1591_1) or (H_paniculata_contig3382_9039_1) or (H_paniculata_contig1426_2583_1)

2. ATP:pyruvate O2-phosphotransferase
   H+ + phosphoenolpyruvate + ADP -> pyruvate + ATP  (cytosol)
   Genes: (H_paniculata_contig6031_13709_1) or (H_paniculata_contig1985_5067_1) or (H_paniculata_contig8601_16564_1) or (H_paniculata_contig1432_2611_1) or (H_paniculata_contig1432_2610_1)

3. pyruvate dehydrogenase (NAD+)
   pyruvate + NAD+ + CoA -> acetyl-CoA + CO2 + NADH  (cytosol)
   Genes: (H_paniculata_contig1368_2265_1) or (H_paniculata_contig7698_15707_1) or (H_paniculata_contig453_11384_1)

4. 2-Phospho-D-glycerate 2,3-phosphomutase
   2-phospho-D-glycerate <-> 3-phospho-D-glycerate  (cytosol)
   Genes: (H_paniculata_contig39_10162_1) or (H_paniculata_contig15541_3239_1) or (H_paniculata_contig1580_3370_1) or (H_paniculata_contig1120_764_1) or (H_paniculata_contig13869_2372_1) or (H_paniculata_contig1672_3794_1) or (H_paniculata_contig364_9639_1) or (H_paniculata_contig39_10163_1) or (H_paniculata_contig1057_373_1) or (H_paniculata_contig4760_11811_1)

Subsystem: photosynthetic 3-hydroxybutanoate biosynthesis (engineered)